Type IX secretion/gliding motility system in Porifericola rhodea NBRC 107748

Genome GCF_030506305.1 (Bacteroidota); 16 of 17 orthologous groups present.

- PorK, Type IX secretion system/gliding motility periplasmic component PorK/GldK, forms PorK-PorN ring (COG6063): PZB74_RS09945 (WP_302242442.1, 349 aa)
- PorL, Type IX secretion system/gliding motility motor stator component PorL/GldL (COG6064): PZB74_RS09950 (WP_302242443.1, 271 aa)
- PorM, Type IX secretion system/gliding motility motor rotor component PorM/GldM (COG6065): PZB74_RS09955 (WP_302242445.1, 528 aa)
- PorN, Type IX secretion system/gliding motility periplasmic component PorN/GldN, forms PorK-PorN ring (COG6066): PZB74_RS09960 (WP_302242446.1, 313 aa)
- PorP, Outer membrane porin, includes type IX secretion system component PorP/SprF (COG6067): PZB74_RS01560 (WP_302240204.1, 578 aa), PZB74_RS02190 (WP_302240374.1, 344 aa), PZB74_RS03865 (WP_302240937.1, 372 aa), PZB74_RS05295 (WP_302241313.1, 344 aa), PZB74_RS09940 (WP_302242441.1, 320 aa), PZB74_RS11345 (WP_302236016.1, 369 aa), PZB74_RS11630 (WP_302236126.1, 325 aa), PZB74_RS12910 (WP_302236625.1, 344 aa), PZB74_RS15750 (WP_302237785.1, 304 aa), PZB74_RS17945 (WP_302238544.1, 296 aa), PZB74_RS19835 (WP_302238920.1, 309 aa), PZB74_RS20120 (WP_302238995.1, 350 aa), PZB74_RS21225 (WP_302239316.1, 351 aa), PZB74_RS21370 (WP_302239357.1, 305 aa)
- PorQ, Type IX secretion system outer membrane component PorQ (COG6068): PZB74_RS22150 (WP_302239591.1, 338 aa)
- PorT, Type IX secretion system outer membrane porin PorT/SprT, contains beta-barrel domain (COG6069): PZB74_RS03335 (WP_302240761.1, 248 aa), PZB74_RS03820 (WP_302240922.1, 232 aa), PZB74_RS05580 (WP_302241375.1, 239 aa), PZB74_RS07075 (WP_302241739.1, 214 aa), PZB74_RS10840 (WP_302242634.1, 211 aa), PZB74_RS11380 (WP_302236029.1, 403 aa), PZB74_RS13785 (WP_302236958.1, 191 aa), PZB74_RS19825 (WP_302238916.1, 257 aa), PZB74_RS20345 (WP_302239062.1, 208 aa)
- PorU, Type IX secretion system sortase component PorU (COG6070): PZB74_RS05135 (WP_302241276.1, 1692 aa), PZB74_RS20320 (WP_302239057.1, 1142 aa)
- PorV, Type IX secretion system outer membrane component PorV/LptO (COG6071): PZB74_RS05775 (WP_302241414.1, 389 aa), PZB74_RS20315 (WP_302239056.1, 396 aa)
- PorW, Type IX secretion system component PorW/SprE, contains TPR repeats (COG6072): PZB74_RS13590 (WP_302236891.1, 846 aa)
- Plug, Type IX secretion system periplasmic plug component (COG6074): PZB74_RS02630 (WP_302240538.1, 427 aa)
- PorX, Response regulator PorX of type IX secretion system, combines REC and PglZ domains (COG6076): PZB74_RS05430 (WP_302241344.1, 519 aa)
- SprA, Type IX secretion system outer membrane translocon component Sov/SprA (COG6073): PZB74_RS00750 (WP_302239968.1, 2385 aa)
- SprB, Cell surface protein, contains SprB repeat of type IX secretion system (COG6075): PZB74_RS02680 (WP_302240552.1, 4528 aa), PZB74_RS03835 (WP_302240927.1, 580 aa), PZB74_RS11385 (WP_302236032.1, 263 aa), PZB74_RS20600 (WP_302239129.1, 231 aa)
- CTD-A, Type IX system secreted protein, contains C-terminal sorting domain type A (COG6083): PZB74_RS01205 (WP_302240104.1, 234 aa), PZB74_RS01730 (WP_302240254.1, 356 aa), PZB74_RS02235 (WP_302240387.1, 360 aa), PZB74_RS03835 (WP_302240927.1, 580 aa), PZB74_RS03855 (WP_302240934.1, 1332 aa), PZB74_RS04150 (WP_302241028.1, 1562 aa), PZB74_RS04160 (WP_302241031.1, 2823 aa), PZB74_RS04320 (WP_302241081.1, 2016 aa), PZB74_RS04535 (WP_302241147.1, 3140 aa), PZB74_RS05175 (WP_302241286.1, 525 aa), PZB74_RS05185 (WP_302241288.1, 375 aa), PZB74_RS05320 (WP_302241319.1, 426 aa), PZB74_RS06030 (WP_302241466.1, 2442 aa), PZB74_RS07010 (WP_302241719.1, 1058 aa), PZB74_RS07465 (WP_302241845.1, 734 aa), PZB74_RS07615 (WP_302241893.1, 1037 aa), PZB74_RS09045 (WP_302242262.1, 976 aa), PZB74_RS09520 (WP_302242362.1, 136 aa), PZB74_RS12530 (WP_302236480.1, 1185 aa), PZB74_RS13310 (WP_302236795.1, 1461 aa), PZB74_RS13360 (WP_302236815.1, 883 aa), PZB74_RS13850 (WP_302236979.1, 651 aa), PZB74_RS15495 (WP_302237676.1, 1836 aa), PZB74_RS16105 (WP_302237933.1, 1215 aa), PZB74_RS16350 (WP_302238030.1, 642 aa), PZB74_RS16390 (WP_302238048.1, 1047 aa), PZB74_RS20065 (WP_302238980.1, 550 aa), PZB74_RS21355 (WP_302239351.1, 1250 aa), PZB74_RS21990 (WP_302239544.1, 555 aa)
- CTD-B, Type IX system secreted protein, contains C-terminal sorting domain type B (COG6085): PZB74_RS02195 (WP_302240376.1, 392 aa), PZB74_RS02680 (WP_302240552.1, 4528 aa), PZB74_RS05300 (WP_302241314.1, 1783 aa), PZB74_RS09535 (WP_302242365.1, 1076 aa), PZB74_RS11350 (WP_302236018.1, 3785 aa), PZB74_RS11625 (WP_302236123.1, 1093 aa), PZB74_RS12915 (WP_302236628.1, 1545 aa), PZB74_RS12920 (WP_302236630.1, 3752 aa), PZB74_RS15755 (WP_302237786.1, 749 aa), PZB74_RS17940 (WP_302238543.1, 1589 aa), PZB74_RS19510 (WP_302238842.1, 944 aa), PZB74_RS19830 (WP_302238918.1, 3024 aa), PZB74_RS21375 (WP_302239359.1, 2594 aa), PZB74_RS22515 (WP_302239700.1, 554 aa)
Not found in this genome: CTD-C (COG6086)
